Organism: Wenxinia marina DSM 24838. Proteins placed by automatic annotation (unreviewed entries).

Sub-pathway: malonyl-CoA from acetyl-CoA
Step 1 of 1: biotin carboxylase (EC 6.3.4.14). Genes: Wenmar_02552 (A0A0D0Q2Q3)
  N(6)-biotinyl-L-lysyl-[protein] + hydrogencarbonate + ATP = N(6)-carboxybiotinyl-L-lysyl-[protein] + ADP + phosphate + H(+) [RHEA:13501]
Step 1 of 1: acetyl-CoA carboxytransferase (EC 2.1.3.15). Genes: accD (Wenmar_00675, A0A0D0NPW7), accA (Wenmar_01556, A0A0D0PF30)
  N(6)-carboxybiotinyl-L-lysyl-[protein] + acetyl-CoA = N(6)-biotinyl-L-lysyl-[protein] + malonyl-CoA [RHEA:54728]

Pathway: malonyl-CoA biosynthesis (lipid metabolism) in Wenxinia marina DSM 24838.
